MapMan bin: Solute transport > carrier-mediated transport > APC superfamily > borate transporter (BOR)
Species: Musa acuminata
Database: MapMan bin assignment (PLAZA 5.0)
Identifier: 24.2.3.6
Parent bin: Solute transport > carrier-mediated transport > APC superfamily

Genes assigned to this bin (4):
Ma02_g21520 Ma03_g12500 Ma03_g25710 Ma05_g05910
